Vesicle trafficking > post-Golgi trafficking > coat protein recruiting > ARF-GTPase
Olea europaea, MapMan bin assignment (PLAZA 5.0)

Identifier: 22.3.2.1
Parent bin: Vesicle trafficking > post-Golgi trafficking > coat protein recruiting

Genes assigned to this bin (16):
Oeu002612.1, Oeu005322.1, Oeu009096.2, Oeu009922.1, Oeu013203.2, Oeu022145.1, Oeu028257.1, Oeu031625.1, Oeu053745.2, Oeu054063.1, Oeu055454.1, Oeu056408.1, Oeu056729.1, Oeu058837.1, Oeu060573.1, Oeu062812.1
